A KEGG organism pathway
Organism: Tsuneonella flava (Prokaryotes > Bacteria > Alphaproteobacteria > Tsuneonella)
Projected from a reference pathway through KEGG orthologs, so not all of it need apply to this organism.

Genes
  rpoD (IDJ81_10850): RNA polymerase sigma factor RpoD [K03086]
  rpoN (IDJ81_01520): RNA polymerase factor sigma-54 [K03092]

This pathway is Flagellar assembly - Tsuneonella flava.
KEGG pathway tfv02040
Class: Cellular Processes > Cell motility
